Clusters of the STRING functional association network
Organism: Malus domestica
Each line gives the genes, then the name.

DVH24_007055, DVH24_016480, DVH24_012441, DVH24_016474, DVH24_016473, DVH24_039446, DVH24_005733, DVH24_034636, DVH24_033316, DVH24_020744, DVH24_008042, DVH24_010080, DVH24_011322, DVH24_014620, DVH24_034060 -> Mixed, incl. Brassinosteroid receptor BRI1, island domain, and BKI1/Probable membrane-associated kinase regulator 1/3/4
DVH24_012441, DVH24_039446, DVH24_020744, DVH24_008042, DVH24_034060 -> Brassinosteroid receptor BRI1, island domain, and BKI1/Probable membrane-associated kinase regulator 1/3/4
DVH24_007055, DVH24_016480, DVH24_016474, DVH24_005733, DVH24_033316, DVH24_011322 -> Mixed, incl. Regulation of anion channel activity, and Pathogenesis-related protein Bet v I family
DVH24_016472, DVH24_016475, DVH24_006761, DVH24_006803, DVH24_010543 -> Detection of hormone stimulus, and Enzyme-linked receptor protein signaling pathway
DVH24_037316, DVH24_013356, DVH24_013071, DVH24_001687, DVH24_041896, DVH24_027054, DVH24_031852, DVH24_020047, DVH24_013797, DVH24_008675, DVH24_035665 -> Mixed, incl. Serine/threonine-protein kinase BSK, and Homocysteine-binding domain
DVH24_001687, DVH24_031852, DVH24_020047, DVH24_008675, DVH24_035665 -> Serine/threonine-protein kinase BSK, and Protein serine/threonine/tyrosine kinase activity
DVH24_037415, DVH24_033814, DVH24_033817, DVH24_033712, DVH24_033815, DVH24_012827, DVH24_019844, DVH24_039689, DVH24_039691, DVH24_040932, DVH24_041031, DVH24_020281, DVH24_033302, DVH24_016134, DVH24_036013, DVH24_036015, DVH24_001363, DVH24_030297, DVH24_004327, DVH24_033851 -> Cytochrome P450
DVH24_037415, DVH24_033814, DVH24_033815, DVH24_012827, DVH24_019844, DVH24_040932, DVH24_020281, DVH24_033302, DVH24_016134, DVH24_036013, DVH24_036015, DVH24_030297 -> Mostly uncharacterized, incl. Monoterpene metabolic process, and Transport protein Trs120 or TRAPPC9, TRAPP II complex subunit
DVH24_037415, DVH24_012827, DVH24_040932, DVH24_036013, DVH24_036015 -> Monoterpene metabolic process, and Cytochrome P450, E-class, group I
DVH24_033814, DVH24_019844, DVH24_020281, DVH24_016134, DVH24_030297 -> Transport protein Trs120 or TRAPPC9, TRAPP II complex subunit, and Cytochrome P450
DVH24_033817, DVH24_039689, DVH24_039691, DVH24_001363, DVH24_004327 -> Cytochrome P450
DVH24_028230, DVH24_033719, DVH24_035453, DVH24_033099, DVH24_008660 -> Mixed, incl. Small nuclear ribonucleoprotein F, and Synthesis of IP2, IP, and Ins in the cytosol
DVH24_031142, DVH24_029421, DVH24_030081, DVH24_030083, DVH24_034827, DVH24_034828, DVH24_034838, DVH24_036615, DVH24_005672, DVH24_024381, DVH24_009742, DVH24_008847, DVH24_035592, DVH24_038574, DVH24_017673, DVH24_017667, DVH24_017674 -> Transferase family, and Pentatricopeptide repeat-containing protein THA8L-like
DVH24_029421, DVH24_030081, DVH24_030083, DVH24_034827, DVH24_036615, DVH24_024381, DVH24_009742, DVH24_035592, DVH24_038574, DVH24_017673, DVH24_017667, DVH24_017674 -> Pentatricopeptide repeat-containing protein THA8L-like, and Transferase family
DVH24_036615, DVH24_024381, DVH24_035592, DVH24_038574, DVH24_017674 -> Mixed, incl. Pentatricopeptide repeat-containing protein THA8L-like, and Zinc finger domain
DVH24_029421, DVH24_030081, DVH24_030083, DVH24_009742, DVH24_017667 -> Transferase family
DVH24_031142, DVH24_034828, DVH24_034838, DVH24_005672, DVH24_008847 -> Transferase family, and Glucan endo-1,3-beta-D-glucosidase activity
DVH24_015648, DVH24_007009, DVH24_015734, DVH24_033755, DVH24_033771, DVH24_013011, DVH24_013081, DVH24_019088, DVH24_019477, DVH24_040981, DVH24_036091, DVH24_036665, DVH24_032761, DVH24_020876, DVH24_023843, DVH24_024270, DVH24_024359, DVH24_009081, DVH24_011185, DVH24_035599, DVH24_010798, DVH24_026596, DVH24_015234, DVH24_017913, DVH24_022928, DVH24_022988 -> Mixed, incl. Gibberellin catabolic process, and Transferase family
DVH24_015648, DVH24_015734, DVH24_019477, DVH24_036091, DVH24_036665, DVH24_024270, DVH24_024359, DVH24_011185, DVH24_035599, DVH24_026596, DVH24_015234, DVH24_017913, DVH24_022928, DVH24_022988 -> Mixed, incl. Transferase family, and Berberine/berberine-like
DVH24_015648, DVH24_019477, DVH24_036091, DVH24_036665, DVH24_026596, DVH24_015234, DVH24_017913 -> Mixed, incl. Fusaric acid resistance protein-like, and Carbohydrate:proton symporter activity
DVH24_007009, DVH24_033755, DVH24_033771, DVH24_013011, DVH24_013081, DVH24_019088, DVH24_040981, DVH24_032761, DVH24_020876, DVH24_023843, DVH24_009081, DVH24_010798 -> Gibberellin catabolic process, and E3 ubiquitin-protein ligase RNF126-like, zinc-ribbon
DVH24_007009, DVH24_013011, DVH24_013081, DVH24_032761, DVH24_023843 -> Mixed, incl. E3 ubiquitin-protein ligase RNF126-like, zinc-ribbon, and NAD(P)H oxidase H2O2-forming activity
DVH24_030695, DVH24_030696, DVH24_031410, DVH24_012174, DVH24_012175, DVH24_012901, DVH24_042746, DVH24_029682, DVH24_035536, DVH24_033301, DVH24_024693, DVH24_007995, DVH24_009651, DVH24_007961, DVH24_008312, DVH24_010356, DVH24_001269, DVH24_018132, DVH24_038139, DVH24_018433, DVH24_022793 -> Mixed, incl. Molecular chaperone regulator BAG, and Fatty acyl-AMP ligase /fatty acyl-CoA ligase
DVH24_030695, DVH24_030696, DVH24_031410, DVH24_012901, DVH24_042746, DVH24_029682, DVH24_035536, DVH24_024693, DVH24_007995, DVH24_009651, DVH24_007961, DVH24_001269, DVH24_018132, DVH24_038139, DVH24_018433, DVH24_022793 -> Mixed, incl. Molecular chaperone regulator BAG, and Fatty acyl-AMP ligase /fatty acyl-CoA ligase
DVH24_030696, DVH24_029682, DVH24_035536, DVH24_007995, DVH24_018433 -> Mixed, incl. Tetraspani, plant
DVH24_012901, DVH24_042746, DVH24_009651, DVH24_018132, DVH24_038139 -> Fatty acyl-AMP ligase /fatty acyl-CoA ligase, and Glutathione specific gamma-glutamylcyclotransferase activity
DVH24_031061, DVH24_031189, DVH24_007664, DVH24_007201, DVH24_001657, DVH24_029326, DVH24_019654, DVH24_040254, DVH24_041139, DVH24_034931, DVH24_036075, DVH24_003534, DVH24_036323, DVH24_041880, DVH24_034729, DVH24_034732, DVH24_031927, DVH24_008803, DVH24_024715, DVH24_010186, DVH24_026609, DVH24_004162, DVH24_014911, DVH24_004307, DVH24_025883, DVH24_022581, DVH24_022579 -> Mixed, incl. Pollen exine formation, and SPEAR family
DVH24_029522, DVH24_019361, DVH24_005968, DVH24_035306, DVH24_000750 -> Translation elongation factor EF1A, eukaryotic/archaeal, and Carboxyterminal post-translational modifications of tubulin
DVH24_031061, DVH24_007664, DVH24_001657, DVH24_019654, DVH24_040254, DVH24_041139, DVH24_034931, DVH24_036075, DVH24_003534, DVH24_036323, DVH24_041880, DVH24_034732, DVH24_008803, DVH24_024715, DVH24_026609, DVH24_014911, DVH24_025883, DVH24_022581, DVH24_022579 -> Mixed, incl. FG-GAP repeat, and Polyketide metabolic process
DVH24_031061, DVH24_007664, DVH24_001657, DVH24_040254, DVH24_034931, DVH24_003534, DVH24_041880, DVH24_034732, DVH24_008803, DVH24_025883, DVH24_022581, DVH24_022579 -> Mixed, incl. Polyketide metabolic process, and F-box protein At3g18720-like
DVH24_007664, DVH24_001657, DVH24_003534, DVH24_041880, DVH24_034732, DVH24_025883 -> Mixed, incl. Polyketide metabolic process, and SPEAR family
DVH24_019654, DVH24_041139, DVH24_036075, DVH24_036323, DVH24_026609, DVH24_014911 -> Mixed, incl. FG-GAP repeat, and Sugar transport
DVH24_029326, DVH24_034729, DVH24_031927, DVH24_010186, DVH24_004307 -> Mixed, incl. SPEAR family, and Sugar transport protein STP/MST-like, plant
DVH24_031169, DVH24_027841, DVH24_031292, DVH24_027520, DVH24_015491, DVH24_007481, DVH24_007289, DVH24_012106, DVH24_012876, DVH24_028880, DVH24_013046, DVH24_012767, DVH24_029678, DVH24_023730, DVH24_039806, DVH24_002052, DVH24_002303, DVH24_003539, DVH24_013118, DVH24_041612, DVH24_022097, DVH24_000347, DVH24_000106, DVH24_032245, DVH24_020238, PSD2, DVH24_014125, DVH24_013991, DVH24_013750, DVH24_014137, DVH24_008508, DVH24_008925, DVH24_011052, DVH24_001294, DVH24_011707, DVH24_003799, DVH24_038503, DVH24_017782, DVH24_025940, DVH24_018427, DVH24_026091 -> Ether lipid metabolism, and Diacylglycerol kinase accessory domain (presumed)
DVH24_031169, DVH24_031292, DVH24_027520, DVH24_015491, DVH24_007481, DVH24_007289, DVH24_012106, DVH24_028880, DVH24_013046, DVH24_012767, DVH24_029678, DVH24_023730, DVH24_039806, DVH24_002052, DVH24_002303, DVH24_003539, DVH24_013118, DVH24_041612, DVH24_022097, DVH24_000347, DVH24_000106, DVH24_032245, PSD2, DVH24_013991, DVH24_013750, DVH24_014137, DVH24_008508, DVH24_008925, DVH24_011052, DVH24_001294, DVH24_003799, DVH24_038503, DVH24_017782, DVH24_025940, DVH24_018427 -> Ether lipid metabolism, and Diacylglycerol kinase accessory domain (presumed)
DVH24_031292, DVH24_027520, DVH24_015491, DVH24_012106, DVH24_028880, DVH24_013046, DVH24_029678, DVH24_023730, DVH24_039806, DVH24_002303, DVH24_003539, DVH24_013118, DVH24_000347, DVH24_000106, DVH24_032245, DVH24_013750, DVH24_008508, DVH24_008925, DVH24_001294, DVH24_003799, DVH24_017782, DVH24_018427 -> Ether lipid metabolism, and Diacylglycerol kinase accessory domain (presumed)
DVH24_015491, DVH24_012106, DVH24_028880, DVH24_013046, DVH24_029678, DVH24_023730, DVH24_039806, DVH24_002303, DVH24_013118, DVH24_000106, DVH24_013750, DVH24_008508, DVH24_001294, DVH24_003799, DVH24_017782, DVH24_018427 -> Ether lipid metabolism, and Stress response
DVH24_015491, DVH24_028880, DVH24_013046, DVH24_029678, DVH24_013118, DVH24_013750, DVH24_008508, DVH24_001294, DVH24_003799, DVH24_017782, DVH24_018427 -> Ether lipid metabolism
DVH24_028880, DVH24_013046, DVH24_008508, DVH24_003799, DVH24_017782, DVH24_018427 -> Phosphoesterase, and Phospholipase D C terminal
DVH24_015491, DVH24_029678, DVH24_013118, DVH24_013750, DVH24_001294 -> Phosphoesterase, and Stress response
